Glycerol degradation via glycerol kinase pathway in Paucilactobacillus nenjiangensis

Class: Polyol metabolism. Proteins placed by automatic annotation (unreviewed entries).

Sub-pathway: sn-glycerol 3-phosphate from glycerol
Step 1 of 1: glycerol kinase (EC 2.7.1.30). Genes: glpK (F0161_01805, A0A5P1WYI6), glpK (F0161_05620, A0A5P1X0G0)
  glycerol + ATP = sn-glycerol 3-phosphate + ADP + H(+) [RHEA:21644]
